DNA replication in Pandoraea anhela

Class: Genetic information processing. Proteins placed by automatic annotation (unreviewed entries).

Member: ribonucleoside-diphosphate reductase (EC 1.17.4.1). Genes: PAN31108_04347 (A0A5E4Y8K8), PAN31108_04349 (A0A5E4Y8V4)
  a 2'-deoxyribonucleoside 5'-diphosphate + [thioredoxin]-disulfide + H2O = a ribonucleoside 5'-diphosphate + [thioredoxin]-dithiol [RHEA:23252]
